Organism: Solanum lycopersicum
Source: MapMan bin assignment (PLAZA 5.0)

Genes assigned to this bin (1):
- MYB80 (transcription factor MYB80)

MapMan bin: Cell wall organisation > sporopollenin > biosynthesis > transcriptional key regulator (MS188)
Identifier: 21.8.1.2
Parent bin: Cell wall organisation > sporopollenin > biosynthesis
